AGORA2 Roseburia hominis ERR1022292: NAD metabolism
Organism: Roseburia hominis ERR1022292
18 reactions and 21 genes.

- L-aspartate + H2O + O2 => Hydrogen peroxide + Ammonium + Oxaloacetate in the cytosol. L-aspartate oxidase (EC 1.4.3.16), encoded by ERR1022292.contigs.RAST.CDS.5300.
- L-aspartate + NAD+ => 2 H+ + Iminoaspartate + NADH in the cytosol. L-aspartate oxidase (EC 1.4.3.16), encoded by ERR1022292.contigs.RAST.CDS.2420.
- Dihydroxyacetone phosphate + Iminoaspartate => 2 H2O + phosphate + quinolinate(2-) in the cytosol. quinolinate synthase (EC 4.1.99.-), encoded by ERR1022292.contigs.RAST.CDS.5712 or ERR1022292.contigs.RAST.CDS.5549.
- 2 H+ + 5-Phospho-alpha-D-ribose 1-diphosphate + quinolinate(2-) => CO2 + Nicotinate D-ribonucleotide + Diphosphate in the cytosol. Nicotinate-Nucleotide Diphosphorylase (Carboxylating) (EC 2.4.2.19), encoded by ERR1022292.contigs.RAST.CDS.5711 or ERR1022292.contigs.RAST.CDS.5299.
- ATP + H+ + Nicotinate D-ribonucleotide => Deamino-NAD+ + Diphosphate in the cytosol. Nicotinate-Nucleotide Adenylyltransferase (EC 2.7.7.1, 2.7.7.18), encoded by ERR1022292.contigs.RAST.CDS.5251 or ERR1022292.contigs.RAST.CDS.5851.
- ATP + Deamino-NAD+ + Ammonium => AMP + H+ + NAD+ + Diphosphate in the cytosol. NAD synthase (nh3) (EC 6.3.1.5, 6.3.5.1), encoded by ERR1022292.contigs.RAST.CDS.3737 or ERR1022292.contigs.RAST.CDS.659.
- ATP + Deamino-NAD+ + L-glutamine + H2O => AMP + L-glutamate + H+ + NAD+ + Diphosphate in the cytosol. NAD Synthase (Glutamine-Hydrolysing) (EC 6.3.5.1), encoded by ERR1022292.contigs.RAST.CDS.3737 or ERR1022292.contigs.RAST.CDS.659.
- 5,6-Dimethylbenzimidazole + Nicotinate D-ribonucleotide => N1-(5-Phospho-alpha-D-ribosyl)-5,6-dimethylbenzimidazole + H+ + Nicotinate in the cytosol. Nicotinate-nucleotide dimethylbenzimidazole phosphoribosyltransferase (EC 2.4.2.21), encoded by ERR1022292.contigs.RAST.CDS.1295.
- H+ + Nicotinate + 5-Phospho-alpha-D-ribose 1-diphosphate => Nicotinate D-ribonucleotide + Diphosphate in the cytosol. NAPRTase (EC 2.4.2.11), encoded by ERR1022292.contigs.RAST.CDS.2819 or ERR1022292.contigs.RAST.CDS.1931.
- H2O + Nicotinate D-ribonucleotide => Nicotinate D-ribonucleoside + phosphate in the cytosol. Nicotinate D-Ribonucleotide Phosphohydrolase (EC 3.1.3.-, 3.1.3.5), encoded by ERR1022292.contigs.RAST.CDS.3821.
- H+ + Nicotinate + alpha-D-Ribose 1-phosphate <=> Nicotinate D-ribonucleoside + phosphate in the cytosol. nucleotide phosphatase (EC 2.4.2.1), encoded by ERR1022292.contigs.RAST.CDS.2240 or ERR1022292.contigs.RAST.CDS.1050 or ERR1022292.contigs.RAST.CDS.838.
- L-aspartate + Fumarate => H+ + Iminoaspartate + Succinate in the cytosol. L-aspartate oxidase (EC 1.4.3.16), no gene assigned.
- L-aspartate + O2 => Hydrogen peroxide + H+ + Iminoaspartate in the cytosol. L-aspartate oxidase (EC 1.4.3.16), encoded by ERR1022292.contigs.RAST.CDS.5300.
- L-aspartate + NADP+ => 2 H+ + Iminoaspartate + NADPH in the cytosol. L-aspartate:nad[c]P+ oxidoreductase (deaminating) (EC 1.4.1.21), encoded by ERR1022292.contigs.RAST.CDS.2420.
- ATP + NAD+ => ADP + H+ + NADP+ in the cytosol. NAD Kinase (EC 2.7.1.23), encoded by ERR1022292.contigs.RAST.CDS.5086 or ERR1022292.contigs.RAST.CDS.896.
- dTTP + NAD+ => dTDP + H+ + NADP+ in the cytosol. NAD kinase (dTTP) (EC 2.7.1.23), encoded by ERR1022292.contigs.RAST.CDS.5086 or ERR1022292.contigs.RAST.CDS.896.
- phosphate + N-Ribosylnicotinamide <=> H+ + Nicotinamide + alpha-D-Ribose 1-phosphate in the cytosol. Purine-Nucleoside Phosphorylase (EC 2.4.2.-, 2.4.2.1), encoded by ERR1022292.contigs.RAST.CDS.1050 or ERR1022292.contigs.RAST.CDS.2240 or ERR1022292.contigs.RAST.CDS.838.
- H2O + Nicotinamide => Nicotinate + Ammonium in the cytosol. nicotinamidase (EC 3.5.1.19), encoded by ERR1022292.contigs.RAST.CDS.4666 or ERR1022292.contigs.RAST.CDS.610.

Genes: ERR1022292.contigs.RAST.CDS.5300, ERR1022292.contigs.RAST.CDS.2420, ERR1022292.contigs.RAST.CDS.5086, ERR1022292.contigs.RAST.CDS.896, ERR1022292.contigs.RAST.CDS.3737, ERR1022292.contigs.RAST.CDS.659, ERR1022292.contigs.RAST.CDS.2819, ERR1022292.contigs.RAST.CDS.1931, ERR1022292.contigs.RAST.CDS.4666, ERR1022292.contigs.RAST.CDS.610, ERR1022292.contigs.RAST.CDS.5251, ERR1022292.contigs.RAST.CDS.5851, ERR1022292.contigs.RAST.CDS.1295, ERR1022292.contigs.RAST.CDS.5711, ERR1022292.contigs.RAST.CDS.5299, ERR1022292.contigs.RAST.CDS.2240, ERR1022292.contigs.RAST.CDS.1050, ERR1022292.contigs.RAST.CDS.838, ERR1022292.contigs.RAST.CDS.3821, ERR1022292.contigs.RAST.CDS.5712, ERR1022292.contigs.RAST.CDS.5549